Pathway: Glycerolipid metabolism - Shewanella sp. FDAARGOS_354
KEGG pathway shf00561
Organism: Shewanella sp. FDAARGOS_354 (Prokaryotes > Bacteria > other Gammaproteobacteria > Shewanella)
The steps and any description are KEGG's general ones. This genome's genes are matched to them by orthology.
Class: Metabolism > Lipid metabolism

Reactions:
sn-Glycerol 3-phosphate => 1-Acyl-sn-glycerol 3-phosphate. sn-Glycerol 3-phosphate + Acyl-CoA <=> 1-Acyl-sn-glycerol 3-phosphate + CoA (R00851, EC 2.3.1.15). Catalysed by glycerol-3-phosphate O-acyltransferase: CEQ32_15215.
1-Acyl-sn-glycerol 3-phosphate => Phosphatidate. Phosphatidate + CoA <=> 1-Acyl-sn-glycerol 3-phosphate + Acyl-CoA (R02241, EC 2.3.1.51). Catalysed by 1-acyl-sn-glycerol-3-phosphate acyltransferase: CEQ32_13270.
Glycerol => sn-Glycerol 3-phosphate. ATP + Glycerol <=> ADP + sn-Glycerol 3-phosphate (R00847, EC 2.7.1.30). Catalysed by glycerol kinase: glpK (CEQ32_18610).
Acyl phosphate + sn-Glycerol 3-phosphate => 1-Acyl-sn-glycerol 3-phosphate. Acyl phosphate + sn-Glycerol 3-phosphate <=> 1-Acyl-sn-glycerol 3-phosphate + Orthophosphate (R12241, EC 2.3.1.275). Catalysed by acyl phosphate:glycerol-3-phosphate acyltransferase: CEQ32_09500.
1,2-Diacyl-sn-glycerol => Phosphatidate. ATP + 1,2-Diacyl-sn-glycerol <=> ADP + Phosphatidate (R02240, EC 2.7.1.107). Catalysed by diacylglycerol kinase (ATP): CEQ32_03375.
D-Glycerate => 2-Phospho-D-glycerate. D-Glycerate + ATP <=> 2-Phospho-D-glycerate + ADP (R08572, EC 2.7.1.165). Catalysed by glycerate 2-kinase: CEQ32_07420.
Acyl-[acyl-carrier protein] => Acyl phosphate. Acyl-[acyl-carrier protein] + Orthophosphate <=> Acyl phosphate + Acyl-carrier protein (R12240, EC 2.3.1.274). Catalysed by phosphate acyltransferase: CEQ32_02545.

Compounds on the reference map, across all species:
UDP-glucose; Acyl-CoA; sn-Glycerol 3-phosphate; D-Glucose 1-phosphate; Glycerone phosphate; Glycerol; Fatty acid; Acyl-[acyl-carrier protein]; Glycerone; 3-Phospho-D-glycerate; D-Glycerate; Phosphatidate; Triacylglycerol; D-Glyceraldehyde; 2-Phospho-D-glycerate; 1,2-Diacyl-sn-glycerol; 1-Acyl-sn-glycerol 3-phosphate; 3-Hydroxypropanal; 1-Acylglycerol; Acyl phosphate; Propane-1,3-diol; 1,2-Diacyl-3-beta-D-galactosyl-sn-glycerol; 3-D-Glucosyl-1,2-diacylglycerol; 2-Acyl-3-O-(beta-D-galactosyl)-sn-glycerol; 1,2-Diacyl-3-[3-(alpha-D-N-acetylneuraminyl)-beta-D-galactosyl]-sn-glycerol; 3-beta-D-Galactosyl-sn-glycerol; Digalactosyl-diacylglycerol; Acyl1-monogalactosyl-diacylglycerol; Diglucosyldiacylglycerol; Glycerophosphoglycoglycerolipid; Lipoteichoic acid; 1,2-Diacyl-3-alpha-D-glucosyl-sn-glycerol; alpha-Kojibiosyldiacylglycerol; UDP-6-sulfoquinovose; Sulfoquinovosyldiacylglycerol; Glycerophosphoglycoglycerolipid; Lipoteichoic acid; 1,2-Diacyl-3-O-[beta-D-galactosyl-(1->6)-beta-D-galactosyl]-sn-glycerol

Related pathways:
Glycolysis / Gluconeogenesis; Fatty acid degradation; Glycerophospholipid metabolism
